# Lysosome - Caenorhabditis remanei (nematode)
KEGG pathway crq04142
Organism: Caenorhabditis remanei (nematode) (Eukaryotes > Animals > other Ecdysozoa > Nematodes)
Projected from a reference pathway through KEGG orthologs, so not all of it need apply to this organism.
Class: Cellular Processes > Transport and catabolism

## Genes
  GCK72_005348: hypothetical protein [K02154]
  GCK72_009304: hypothetical protein [K02154]
  GCK72_014435: hypothetical protein [K02154]
  GCK72_014710: hypothetical protein [K02154]
  GCK72_000320: hypothetical protein [K02146]
  GCK72_018840: hypothetical protein [K02144]
  GCK72_023975: hypothetical protein [K02144]
  GCK72_023976: hypothetical protein [K02144]
  GCK72_015917: hypothetical protein [K03662]
  GCK72_016099: hypothetical protein [K02155]
  GCK72_009514: hypothetical protein [K02155]
  GCK72_009515: hypothetical protein [K02155]
  GCK72_005687: hypothetical protein [K03661]
  GCK72_025665: hypothetical protein [K24155]
  GCK72_009662: hypothetical protein [K24738]
  GCK72_018844: hypothetical protein [K25442]
  GCK72_025641: hypothetical protein [K13289; EC 3.4.16.5]
  GCK72_005565: hypothetical protein [K13289; EC 3.4.16.5]
  GCK72_003823: hypothetical protein [K13289; EC 3.4.16.5]
  GCK72_017963: hypothetical protein [K01363; EC 3.4.22.1]
  GCK72_018151: hypothetical protein [K01363; EC 3.4.22.1]
  GCK72_018160: hypothetical protein [K01363; EC 3.4.22.1]
  GCK72_019793: hypothetical protein [K01363; EC 3.4.22.1]
  GCK72_020863: hypothetical protein [K01363; EC 3.4.22.1]
  GCK72_020864: hypothetical protein [K01363; EC 3.4.22.1]
  GCK72_024615: hypothetical protein [K01363; EC 3.4.22.1]
  GCK72_019654: hypothetical protein [K01363; EC 3.4.22.1]
  GCK72_020866: hypothetical protein [K01363; EC 3.4.22.1]
  GCK72_018553: hypothetical protein [K01363; EC 3.4.22.1]
  GCK72_025400: hypothetical protein [K01379; EC 3.4.23.5]
  GCK72_024644: hypothetical protein [K01379; EC 3.4.23.5]
  GCK72_018884: hypothetical protein [K01373; EC 3.4.22.41]
  GCK72_020575: hypothetical protein [K01365; EC 3.4.22.15]
  GCK72_002938: hypothetical protein [K08568; EC 3.4.18.1]
  GCK72_018562: hypothetical protein [K08568; EC 3.4.18.1]
  GCK72_018325: hypothetical protein [K01369; EC 3.4.22.34]
  GCK72_016664: hypothetical protein [K12309; EC 3.2.1.23]
  GCK72_004036: hypothetical protein [K01201; EC 3.2.1.45]
  GCK72_004040: hypothetical protein [K01201; EC 3.2.1.45]
  GCK72_011950: hypothetical protein [K01201; EC 3.2.1.45]
  GCK72_013537: hypothetical protein [K01201; EC 3.2.1.45]
  GCK72_018182: hypothetical protein [K01204; EC 3.2.1.49]
  GCK72_005740: hypothetical protein [K01205; EC 3.2.1.50]
  GCK72_009178: hypothetical protein [K01202; EC 3.2.1.46]
  GCK72_001488: hypothetical protein [K01195; EC 3.2.1.31]
  GCK72_023245: hypothetical protein [K01206; EC 3.2.1.51]
  GCK72_023979: hypothetical protein [K12373; EC 3.2.1.52]
  GCK72_025820: hypothetical protein [K01192; EC 3.2.1.25]
  GCK72_024310: hypothetical protein [K12311; EC 3.2.1.24]
  GCK72_020096: hypothetical protein [K01052; EC 3.1.1.13]
  GCK72_017638: hypothetical protein [K01052; EC 3.1.1.13]
  GCK72_000206: hypothetical protein [K06129; EC 3.1.1.5]
  GCK72_009793: hypothetical protein [K01158; EC 3.1.22.1]
  GCK72_023315: hypothetical protein [K01158; EC 3.1.22.1]
  GCK72_009415: hypothetical protein [K01158; EC 3.1.22.1]
  GCK72_005939: hypothetical protein [K14410; EC 3.1.3.2]
  GCK72_005979: hypothetical protein [K14410; EC 3.1.3.2]
  GCK72_005980: hypothetical protein [K14410; EC 3.1.3.2]
  GCK72_005601: hypothetical protein [K14410; EC 3.1.3.2]
  GCK72_004820: hypothetical protein [K14410; EC 3.1.3.2]
  GCK72_004836: hypothetical protein [K14410; EC 3.1.3.2]
  GCK72_008084: hypothetical protein [K14410; EC 3.1.3.2]
  GCK72_005940: hypothetical protein [K14410; EC 3.1.3.2]
  GCK72_001836: hypothetical protein [K14379; EC 3.1.3.2]
  GCK72_014690: hypothetical protein [K12350; EC 3.1.4.12]
  GCK72_023774: hypothetical protein [K12350; EC 3.1.4.12]
  GCK72_006372: hypothetical protein [K12350; EC 3.1.4.12]
  GCK72_004307: hypothetical protein [K12348; EC 3.5.1.23]
  GCK72_023902: hypothetical protein [K01444; EC 3.5.1.26]
  GCK72_015331: hypothetical protein [K12382]
  GCK72_017965: hypothetical protein [K01074; EC 3.1.2.22]
  GCK72_024576: hypothetical protein [K06528]
  GCK72_000685: hypothetical protein [K06497]
  GCK72_008766: hypothetical protein [K12384]
  GCK72_008769: hypothetical protein [K12384]
  GCK72_008772: hypothetical protein [K12384]
  GCK72_011072: hypothetical protein [K12384]
  GCK72_024267: hypothetical protein [K12385]
  GCK72_011258: hypothetical protein [K13443]
  GCK72_005094: hypothetical protein [K12386]
  GCK72_023351: hypothetical protein [K12301]
  GCK72_015393: hypothetical protein [K21398]
  GCK72_024634: hypothetical protein [K21398]
  GCK72_024635: hypothetical protein [K21398]
  GCK72_017436: hypothetical protein [K05656]
  GCK72_001349: hypothetical protein [K05656]
  GCK72_006490: hypothetical protein [K05656]
  GCK72_001996: hypothetical protein [K05656]
  GCK72_024495: hypothetical protein [K12305; EC 3.6.1.6]
  GCK72_018903: hypothetical protein [K12389]
  GCK72_016680: hypothetical protein [K12389]
  GCK72_001940: hypothetical protein [K12389]
  GCK72_011405: hypothetical protein [K12307]
  GCK72_020278: hypothetical protein [K12307]
  GCK72_009611: hypothetical protein [K04646]
  GCK72_001478: hypothetical protein [K12391]
  GCK72_002570: hypothetical protein [K12393]
  GCK72_001551: hypothetical protein [K12393]
  GCK72_017854: hypothetical protein [K12394]
  GCK72_000386: hypothetical protein [K12397]
  GCK72_022238: hypothetical protein [K12398]
  GCK72_002002: hypothetical protein [K12399]
  GCK72_023705: hypothetical protein [K12404]
  GCK72_023462: hypothetical protein [K19363]
  GCK72_003550: hypothetical protein [K19363]
